3-deoxy-D-manno-octulosonate biosynthesis in Rosistilla ulvae

Class: Carbohydrate biosynthesis. Proteins placed by automatic annotation (unreviewed entries).

Sub-pathway: 3-deoxy-D-manno-octulosonate from D-ribulose 5-phosphate
Step 2 of 3: 3-deoxy-8-phosphooctulonate synthase (EC 2.5.1.55). Genes: kdsA (EC9_13430, A0A517LX12)
  D-arabinose 5-phosphate + phosphoenolpyruvate + H2O = 3-deoxy-alpha-D-manno-2-octulosonate-8-phosphate + phosphate [RHEA:14053]
